# Vitamin B6 metabolism - Pseudochrobactrum sp. XF203
KEGG pathway psxf00750
Organism: Pseudochrobactrum sp. XF203 (Prokaryotes > Bacteria > Alphaproteobacteria > Pseudochrobactrum)
The steps and any description are KEGG's general ones. This genome's genes are matched to them by orthology.
Class: Metabolism > Metabolism of cofactors and vitamins

## Pyridoxal phosphate biosynthesis, erythrose-4P => pyridoxal-P (module M00124, partly present)
Step 1: D-Erythrose 4-phosphate <=> 4-Phospho-D-erythronate. Reaction R01825. No gene is listed for this step.
Step 2: 4-Phospho-D-erythronate <=> 2-Oxo-3-hydroxy-4-phosphobutanoate. Reaction R04210. No gene is listed for this step.
Step 3: 2-Oxo-3-hydroxy-4-phosphobutanoate <=> O-Phospho-4-hydroxy-L-threonine. O-Phospho-4-hydroxy-L-threonine + 2-Oxoglutarate <=> 2-Oxo-3-hydroxy-4-phosphobutanoate + L-Glutamate (R05085, EC 2.6.1.52). Catalysed by phosphoserine aminotransferase: LDL70_13100.
Step 4: O-Phospho-4-hydroxy-L-threonine => 2-Amino-3-oxo-4-phosphonooxybutyrate. O-Phospho-4-hydroxy-L-threonine + NAD+ <=> 2-Amino-3-oxo-4-phosphonooxybutyrate + NADH + H+ (R05681, EC 1.1.1.262). Catalysed by 4-hydroxythreonine-4-phosphate dehydrogenase: pdxA (LDL70_04705).
Step 5: 2-Amino-3-oxo-4-phosphonooxybutyrate => 3-Amino-2-oxopropyl phosphate. 2-Amino-3-oxo-4-phosphonooxybutyrate <=> 3-Amino-2-oxopropyl phosphate + CO2 (R07406, EC 1.1.1.262). Catalysed by 4-hydroxythreonine-4-phosphate dehydrogenase: pdxA.
Step 6: 3-Amino-2-oxopropyl phosphate => Pyridoxine phosphate. 3-Amino-2-oxopropyl phosphate + 1-Deoxy-D-xylulose 5-phosphate <=> Pyridoxine phosphate + Orthophosphate + 2 H2O (R05838, EC 2.6.99.2). Catalysed by pyridoxine 5-phosphate synthase: LDL70_09850.
Step 7: Pyridoxine phosphate => Pyridoxal phosphate. Pyridoxine phosphate + Oxygen <=> Hydrogen peroxide + Pyridoxal phosphate (R00278, EC 1.4.3.5). Catalysed by pyridoxamine 5'-phosphate oxidase: pdxH (LDL70_03530).

## Further reactions
- O-Phospho-4-hydroxy-L-threonine => 4-Hydroxy-L-threonine. O-Phospho-4-hydroxy-L-threonine + H2O <=> 4-Hydroxy-L-threonine + Orthophosphate (R05086, EC 4.2.3.1). Catalysed by threonine synthase: thrC (LDL70_03710).
- Pyridoxal => Pyridoxal phosphate. ATP + Pyridoxal <=> ADP + Pyridoxal phosphate (R00174, EC 2.7.1.35). Catalysed by pyridoxine kinase: pdxY (LDL70_09445), pdxY (LDL70_13775).
- Pyridoxine <=> Pyridoxal. Pyridoxine + Oxygen <=> Pyridoxal + Hydrogen peroxide (R01711, EC 1.4.3.5). Catalysed by pyridoxamine 5'-phosphate oxidase: pdxH.
- Pyridoxine => Pyridoxine phosphate. ATP + Pyridoxine <=> ADP + Pyridoxine phosphate (R01909, EC 2.7.1.35). Catalysed by pyridoxine kinase: pdxY.
- Pyridoxamine phosphate => Pyridoxal phosphate. Pyridoxamine phosphate + H2O + Oxygen <=> Pyridoxal phosphate + Ammonia + Hydrogen peroxide (R00277, EC 1.4.3.5). Catalysed by pyridoxamine 5'-phosphate oxidase: pdxH.
- Pyridoxamine <=> Pyridoxal. Pyridoxamine + H2O + Oxygen <=> Pyridoxal + Ammonia + Hydrogen peroxide (R01710, EC 1.4.3.5). Catalysed by pyridoxamine 5'-phosphate oxidase: pdxH.
- Pyridoxamine <=> Pyridoxal. Pyridoxamine + Pyruvate <=> Pyridoxal + L-Alanine (R01712, EC 2.6.1.30). Catalysed by pyridoxamine---pyruvate transaminase: LDL70_01205.
- Pyridoxamine => Pyridoxamine phosphate. ATP + Pyridoxamine <=> ADP + Pyridoxamine phosphate (R02493, EC 2.7.1.35). Catalysed by pyridoxine kinase: pdxY.
